One subsystem of AGORA2 Eubacterium pyruvativorans KHPC4, a genome-scale metabolic model of Eubacterium pyruvativorans KHPC4, version 2.01: 18 reactions and 4 genes.

- L-alanyl-L-aspartate + H2O ⇌ L-alanine + L-aspartate in the cytosol. Hydrolysis of L-alanyl-L-aspartate (EC 3.4.11.23), encoded by BM268_RS00585 or (BM268_RS07290 or BM268_RS01190) or BM268_RS02555. MetaNetX MNXR63966.
- L-alanyl-L-glutamine + H2O ⇌ L-alanine + L-glutamine in the cytosol. Hydrolysis of L-alanyl-L-glutamine (EC 3.4.11.23), encoded by BM268_RS00585 or (BM268_RS01190 or BM268_RS07290) or BM268_RS02555. MetaNetX MNXR63967.
- L-alanyl-L-glutamate + H2O ⇌ L-alanine + L-glutamate in the cytosol. Hydrolysis of L-alanyl-L-glutamate (EC 3.4.11.23), encoded by BM268_RS00585 or (BM268_RS07290 or BM268_RS01190) or BM268_RS02555. MetaNetX MNXR46338.
- L-alanylglycine + H2O ⇌ L-alanine + Glycine in the cytosol. Hydrolysis of L-alanylglycine (EC 3.4.11.23), encoded by BM268_RS00585 or (BM268_RS01190 or BM268_RS07290) or BM268_RS02555. MetaNetX MNXR63968.
- L-alanyl-L-histidine + H2O ⇌ L-alanine + L-histidine in the cytosol. Hydrolysis of L-alanyl-L-histidine (EC 3.4.11.23), encoded by BM268_RS00585 or (BM268_RS01190 or BM268_RS07290) or BM268_RS02555. MetaNetX MNXR63969.
- L-alanyl-L-leucine + H2O ⇌ L-alanine + L-leucine in the cytosol. Hydrolysis of L-alanyl-L-leucine (EC 3.4.11.23), encoded by BM268_RS00585 or (BM268_RS07290 or BM268_RS01190) or BM268_RS02555. MetaNetX MNXR14387.
- L-alanyl-L-threonine + H2O ⇌ L-alanine + L-threonine in the cytosol. Hydrolysis of L-alanyl-L-threonine (EC 3.4.11.23), encoded by BM268_RS00585 or (BM268_RS01190 or BM268_RS07290) or BM268_RS02555. MetaNetX MNXR80879.
- H2O + L-methionyl-L-alanine ⇌ L-alanine + L-methionine in the cytosol. Hydrolysis of L-methionyl-L-alanine (EC 3.4.11.23), encoded by BM268_RS00585 or (BM268_RS07290 or BM268_RS01190) or BM268_RS02555. MetaNetX MNXR80876.
- Glycyl-L-methionine + H2O ⇌ Glycine + L-methionine in the cytosol. Hydrolysis of Glycyl-L-methionine (EC 3.4.11.23), encoded by BM268_RS00585 or (BM268_RS01190 or BM268_RS07290) or BM268_RS02555. MetaNetX MNXR63965.
- Glycyl-L-asparagine + H2O ⇌ L-asparagine + Glycine in the cytosol. Hydrolysis of Glycyl-L-asparagine (EC 3.4.11.23), encoded by BM268_RS00585 or (BM268_RS07290 or BM268_RS01190) or BM268_RS02555. MetaNetX MNXR63971.
- Glycyl-L-aspartate + H2O ⇌ L-aspartate + Glycine in the cytosol. Hydrolysis of Glycyl-L-aspartate (EC 3.4.11.23), encoded by BM268_RS00585 or (BM268_RS07290 or BM268_RS01190) or BM268_RS02555. MetaNetX MNXR63975.
- Glycyl-L-glutamine + H2O ⇌ L-glutamine + Glycine in the cytosol. Hydrolysis of Glycyl-L-glutamine (EC 3.4.11.23), encoded by BM268_RS00585 or (BM268_RS01190 or BM268_RS07290) or BM268_RS02555. MetaNetX MNXR63972.
- Glycyl-L-glutamate + H2O ⇌ L-glutamate + Glycine in the cytosol. Hydrolysis of Glycyl-L-glutamate (EC 3.4.11.23), encoded by BM268_RS00585 or (BM268_RS01190 or BM268_RS07290) or BM268_RS02555. MetaNetX MNXR63973.
- Glycylleucine + H2O ⇌ Glycine + L-leucine in the cytosol. Hydrolysis of Glycylleucine (EC 3.4.11.2), encoded by BM268_RS00585 or (BM268_RS01190 or BM268_RS07290) or BM268_RS02555. MetaNetX MNXR100349.
- Glycylphenylalanine + H2O ⇌ Glycine + L-phenylalanine in the cytosol. Hydrolysis of Glycylphenylalanine (EC 3.4.11.2), encoded by BM268_RS00585 or (BM268_RS07290 or BM268_RS01190) or BM268_RS02555. MetaNetX MNXR100357.
- Glycylproline + H2O ⇌ Glycine + L-proline in the cytosol. Hydrolysis of Prolylglycine (EC 3.4.13.18), encoded by BM268_RS00585 or (BM268_RS07290 or BM268_RS01190) or BM268_RS02555. MetaNetX MNXR100360.
- Glycyl-L-tyrosine + H2O ⇌ Glycine + L-tyrosine in the cytosol. Hydrolysis of Glycyl-L-tyrosine (EC 3.4.11.23), encoded by BM268_RS00585 or (BM268_RS01190 or BM268_RS07290) or BM268_RS02555. MetaNetX MNXR29607.
- Gly-Cys + H2O → L-cysteine + Glycine in the cytosol. Gly-Cys aminopeptidase, encoded by BM268_RS00585 or (BM268_RS01190 or BM268_RS07290) or BM268_RS02555. MetaNetX MNXR29604.

Subsystem: Peptide metabolism